Lipoprotein biosynthesis (signal peptide cleavage) in Pontibacter diazotrophicus

Class: Protein modification. Proteins placed by automatic annotation (unreviewed entries).

Other members. Genes: lspA (DXT99_14755, A0A3D8LAC6)
